Starch and sucrose metabolism in Lactobacillus hilgardii ATCC 8290
Subsystem of AGORA2 Lactobacillus hilgardii ATCC 8290, a genome-scale metabolic model of Lactobacillus hilgardii ATCC 8290, version 2.01. It holds 15 reactions and 12 genes.
Reactions are grouped by the subsystem they have in other AGORA2 strains.

reaction | equation | compartment | EC | gene rule | PMID
1,4-beta-D-Glucan glucohydrolase | cellobiose + H2O → 2 D-glucose | cytoplasm | 3.2.1.21 | 525327.3.peg.1076 | -
beta-glucosidase (methyl-alpha-D-glucoside) | H2O + alpha-Methyl-D-glucoside ⇌ D-glucose + methanol | cytoplasm | 3.2.1.21 | 525327.3.peg.1076 | -
beta-glucosidase | H2O + beta-Methylglucoside ⇌ D-glucose + methanol | cytoplasm | 3.2.1.21 | 525327.3.peg.1076 | -
Maltose phosphorylase | Maltose + phosphate ⇌ beta D-Glucose 1-phosphate + D-glucose | cytoplasm | 2.4.1.8 | 525327.3.peg.506 or 525327.3.peg.624 | -
alpha,alpha-Trehalose:orthophosphate beta-D-glucosyltransferase | phosphate + Trehalose ⇌ beta D-Glucose 1-phosphate + D-glucose | cytoplasm | 2.4.1.64 | 525327.3.peg.506 or 525327.3.peg.624 | -
Maltodextrin glucosidase (dextrin) | Dextrin + 5 H2O → 6 D-glucose | cytoplasm | 3.2.1.20 | 525327.3.peg.1894 or 525327.3.peg.561 | -
Isomaltose 6-alpha-D-glucanohydrolase | H2O + Isomaltose, Brachiose → 2 D-glucose | cytoplasm | 3.2.1.10 | 525327.3.peg.1894 or 525327.3.peg.561 | -
Maltodextrin glucosidase (maltoheptaose) | H2O + maltoheptaose → D-glucose + Maltohexaose | cytoplasm | 3.2.1.1 | 525327.3.peg.1894 or 525327.3.peg.561 | -
Maltodextrin glucosidase (maltohexaose) | H2O + Maltohexaose → D-glucose + maltopentaose | cytoplasm | 3.2.1.1 | 525327.3.peg.1894 or 525327.3.peg.561 | -
Maltodextrin glucosidase (maltopentaose) | H2O + maltopentaose → D-glucose + Maltotetraose | cytoplasm | 3.2.1.1 | 525327.3.peg.1894 or 525327.3.peg.561 | -
Maltodextrin glucosidase (maltotetraose) | H2O + Maltotetraose → D-glucose + maltotriose | cytoplasm | 3.2.1.1 | 525327.3.peg.1894 or 525327.3.peg.561 | -
Maltodextrin Glucosidase (Maltotriose) | H2O + maltotriose → D-glucose + Maltose | cytoplasm | 3.2.1.20 | 525327.3.peg.1894 or 525327.3.peg.561 | -
Alpha-Glucosidase | H2O + Maltose → 2 D-glucose | cytoplasm | 3.2.1.20 | (525327.3.peg.1448 and 525327.3.peg.1449) or 525327.3.peg.1894 or 525327.3.peg.561 | -
maltose O-acetyltransferase | Acetyl-CoA + Maltose ⇌ Acetyl-maltose + CoA | cytoplasm | 2.3.1.79 | (525327.3.peg.1072 and 525327.3.peg.1073) or 525327.3.peg.154 or 525327.3.peg.1694 | -
trehalose 6-phosphate:phosphate b-D-glucosyltransferase | phosphate + alpha,alpha-Trehalose 6-phosphate ⇌ D-Glucose 1-phosphate + D-Glucose 6-phosphate | cytoplasm | 2.4.1.216 | 525327.3.peg.984 | -

Genes: 525327.3.peg.1076, 525327.3.peg.1894, 525327.3.peg.561, 525327.3.peg.1448, 525327.3.peg.1449, 525327.3.peg.1072, 525327.3.peg.1073, 525327.3.peg.154, 525327.3.peg.1694, 525327.3.peg.506, 525327.3.peg.624, 525327.3.peg.984